L-arginine biosynthesis in Amnibacterium flavum

Class: Amino-acid biosynthesis. Proteins placed by automatic annotation (unreviewed entries).

Sub-pathway: N(2)-acetyl-L-ornithine from L-glutamate
Step 1 of 4: amino-acid N-acetyltransferase (EC 2.3.1.1); glutamate N-acetyltransferase (EC 2.3.1.35). Genes: argJ (DDQ50_14320, A0A2V1HLH2)
  L-glutamate + acetyl-CoA = N-acetyl-L-glutamate + CoA + H(+) [RHEA:24292]
  N(2)-acetyl-L-ornithine + L-glutamate = N-acetyl-L-glutamate + L-ornithine [RHEA:15349]
Step 2 of 4: acetylglutamate kinase (EC 2.7.2.8). Genes: argB (DDQ50_14315, A0A2V1HM10)
  N-acetyl-L-glutamate + ATP = N-acetyl-L-glutamyl 5-phosphate + ADP [RHEA:14629]
Step 3 of 4: N-acetyl-gamma-glutamyl-phosphate reductase (EC 1.2.1.38). Genes: argC (DDQ50_14325, A0A2V1HT48)
  N-acetyl-L-glutamate 5-semialdehyde + phosphate + NADP(+) = N-acetyl-L-glutamyl 5-phosphate + NADPH + H(+) [RHEA:21588]

Sub-pathway: carbamoyl phosphate from bicarbonate
Step 1 of 1: carbamoyl-phosphate synthase (glutamine-hydrolyzing) (EC 6.3.5.5). Genes: carA (DDQ50_11615, A0A2V1HP38)
  hydrogencarbonate + L-glutamine + 2 ATP + H2O = carbamoyl phosphate + L-glutamate + 2 ADP + phosphate + 2 H(+) [RHEA:18633]
  L-glutamine + H2O = L-glutamate + NH4(+) [RHEA:15889]
Step 1 of 1: carbamoyl-phosphate synthase (glutamine-hydrolyzing) (EC 6.3.5.5); carbamoyl-phosphate synthase (ammonia) (EC 6.3.4.16). Genes: carB (DDQ50_11620, A0A2V1HVI5)
  hydrogencarbonate + L-glutamine + 2 ATP + H2O = carbamoyl phosphate + L-glutamate + 2 ADP + phosphate + 2 H(+) [RHEA:18633]
  hydrogencarbonate + NH4(+) + 2 ATP = carbamoyl phosphate + 2 ADP + phosphate + 2 H(+) [RHEA:18029]

Sub-pathway: L-arginine from L-ornithine and carbamoyl phosphate
Step 2 of 3: argininosuccinate synthase (EC 6.3.4.5). Genes: argG (DDQ50_13215, A0A2V1HPX1)
  L-citrulline + L-aspartate + ATP = 2-(N(omega)-L-arginino)succinate + AMP + diphosphate + H(+) [RHEA:10932]
Step 3 of 3: argininosuccinate lyase (EC 4.3.2.1). Genes: argH (DDQ50_14300, A0A2V1HLJ5)
  2-(N(omega)-L-arginino)succinate = fumarate + L-arginine [RHEA:24020]
